Heme O biosynthesis in Salsuginibacillus halophilus

Class: Porphyrin-containing compound metabolism. Proteins placed by automatic annotation (unreviewed entries).

Sub-pathway: heme O from protoheme
Step 1 of 1: heme o synthase (EC 2.5.1.141). Genes: ctaB (B0H94_102104, A0A2P8HXA6)
  heme b + (2E,6E)-farnesyl diphosphate + H2O = Fe(II)-heme o + diphosphate [RHEA:28070]
